L-methionine biosynthesis via de novo pathway in Lutibacter flavus

Class: Amino-acid biosynthesis. Proteins placed by automatic annotation (unreviewed entries).

Sub-pathway: L-homocysteine from O-succinyl-L-homoserine
Step 1 of 1. Genes: metZ (SAMN04488111_2868, A0A238YVT7)
  O-succinyl-L-homoserine + hydrogen sulfide = L-homocysteine + succinate [RHEA:27826]

Sub-pathway: L-homoserine from L-aspartate
Step 1 of 3: aspartate kinase (EC 2.7.2.4). Genes: SAMN04488111_1628 (A0A238X726), SAMN04488111_2289 (A0A238Y4W2)
  L-aspartate + ATP = 4-phospho-L-aspartate + ADP [RHEA:23776]
Step 1 of 3: aspartate kinase (EC 2.7.2.4); homoserine dehydrogenase (EC 1.1.1.3). Genes: SAMN04488111_0760 (A0A238VMY8), SAMN04488111_2867 (A0A238YX65)
  L-aspartate + ATP = 4-phospho-L-aspartate + ADP [RHEA:23776]
  L-homoserine + NAD(+) = L-aspartate 4-semialdehyde + NADH + H(+) [RHEA:15757]
  L-homoserine + NADP(+) = L-aspartate 4-semialdehyde + NADPH + H(+) [RHEA:15761]
Step 2 of 3: aspartate-semialdehyde dehydrogenase (EC 1.2.1.11). Genes: asd (SAMN04488111_1452, A0A238X0T0)
  L-aspartate 4-semialdehyde + phosphate + NADP(+) = 4-phospho-L-aspartate + NADPH + H(+) [RHEA:24284]

Sub-pathway: L-methionine from L-homocysteine (MetH route)
Step 1 of 1: methionine synthase (EC 2.1.1.13). Genes: SAMN04488111_2879 (A0A238YXQ4)
  (6S)-5-methyl-5,6,7,8-tetrahydrofolate + L-homocysteine = (6S)-5,6,7,8-tetrahydrofolate + L-methionine [RHEA:11172]
